Organism: Elizabethkingia bruuniana. Proteins placed by automatic annotation (unreviewed entries).

Member: starch synthase (EC 2.4.1.21). Genes: glgA (I6H88_19225, A0A7T7UYG5)
  [(1->4)-alpha-D-glucosyl](n) + ADP-alpha-D-glucose = [(1->4)-alpha-D-glucosyl](n+1) + ADP + H(+) [RHEA:18189]
Other members. Genes: glgB (I6H88_19230, A0A7T7V3F3)

Pathway: glycogen biosynthesis (glycan biosynthesis) in Elizabethkingia bruuniana.
